# Adherens junction - Lemur catta (Ring-tailed lemur)
KEGG pathway lcat04520
Organism: Lemur catta (Ring-tailed lemur) (Eukaryotes > Animals > Mammals > Primates)
Derived from the reference map by orthology, which does not show that the pathway is active here.
Class: Cellular Processes > Cellular community - eukaryotes

Cell-cell adherens junctions (AJs), the most common type of intercellular adhesions, are important for maintaining tissue architecture and cell polarity and can limit cell movement and proliferation. At AJs, E-cadherin serves as an essential cell adhesion molecules (CAMs). The cytoplasmic tail binds beta-catenin, which in turn binds alpha-catenin. Alpha-catenin is associated with F-actin bundles directly and indirectly. The integrity of the cadherin-catenin complex is negatively regulated by phosphorylation of beta-catenin by receptor tyrosine kinases (RTKs) and cytoplasmic tyrosine kinases (Fer, Fyn, Yes, and Src), which leads to dissociation of the cadherin-catenin complex. Integrity of this complex is positively regulated by beta -catenin phosphorylation by casein kinase II, and dephosphorylation by protein tyrosine phosphatases. Changes in the phosphorylation state of beta-catenin affect cell-cell adhesion, cell migration and the level of signaling beta-catenin. Wnt signaling acts as a positive regulator of beta-catenin by inhibiting beta-catenin degradation, which stabilizes beta-catenin, and causes its accumulation. Cadherin may acts as a negative regulator of signaling beta-catenin as it binds beta-catenin at the cell surface and thereby sequesters it from the nucleus. Nectins also function as CAMs at AJs, but are more highly concentrated at AJs than E-cadherin. Nectins transduce signals through Cdc42 and Rac, which reorganize the actin cytoskeleton, regulate the formation of AJs, and strengthen cell-cell adhesion.

Interactions and regulation (reference wiring, genes placed by orthology):
* NECTIN1 group (NECTIN1, NECTIN2, NECTIN3, NECTIN4) binds NECTIN1 group.
* NECTIN1 group activates PARD3.
* NECTIN1 group acts indirectly on SRC.
* SRC activates FARP2 by phosphorylation.
* SRC acts indirectly on RAC1/RAC2/RAC3.
* FARP2 activates CDC42.
* CDC42 activates WASL, WAS and IQGAP1.
* CDC42 acts indirectly on RAC1/RAC2/RAC3.
* WASL activates ACTB/ACTG1.
* ACTB/ACTG1 binds ACTN4/ACTN1, VCL, TJP1 and CTNNA2/CTNNA1/CTNNA3.
* ACTN4/ACTN1 binds LMO7 and SSX2IP.
* LMO7 binds AFDN.
* AFDN binds NECTIN1 group.
* AFDN activates ACTB/ACTG1.
* SSX2IP binds AFDN.
* CTNNA2/CTNNA1/CTNNA3 binds ACTN4/ACTN1, VCL and CTNNB1.
* VCL binds SORBS1.
* SORBS1 binds AFDN.
* WAS activates ACTB/ACTG1.
* IQGAP1 activates ACTB/ACTG1.
* RAC1/RAC2/RAC3 activates IQGAP1 and the complex of WASF2/WASF1/WASF3 + BAIAP2.
* The complex of WASF2/WASF1/WASF3 + BAIAP2 activates ACTB/ACTG1.
* CTNND1 activates RAC1 group (RAC1, CDC42, RAC2, RAC3).
* RAC1 group inhibits IQGAP1.
* ACP1 activates CTNNB1 by dephosphorylation.
* PTPRM activates CTNNB1 and CTNND1 by dephosphorylation.
* CDH1 binds CDH1 and CTNNB1.
* CSNK2A1/CSNK2A2/CSNK2B activates CTNNB1 by phosphorylation.
* RHOA/123643616 [RHOA] activates ACTB/ACTG1.
* PTPRB activates CTNNB1 by dephosphorylation.
* PTPRF activates CTNNB1 by dephosphorylation.
* PTPN1 activates CTNNB1 by dephosphorylation.
* PTPN6 activates CTNND1 by dephosphorylation.
* PTPRJ activates CTNND1 by dephosphorylation.
* CTNND1 inhibits RHOA/123643616 [RHOA].
* TCF7 group (TCF7, TCF7L1, TCF7L2, LEF1) binds CTNNB1.
* IGF1R inhibits CTNNB1 by phosphorylation.
* CTNNB1 activates CTNNB1.
* CDH1 dissociates from CDH1 and CTNNB1.
* IQGAP1 inhibits CTNNB1.
* SRC inhibits CTNNB1 by phosphorylation.
* YES1 inhibits CTNND1 by phosphorylation.
* YES1 activates FYN and FER by phosphorylation.
* FER inhibits CTNNB1 and CTNND1 by phosphorylation.
* FYN inhibits CTNNB1 and CTNND1 by phosphorylation.
* CTNNA2/CTNNA1/CTNNA3 dissociates from CTNNB1 and ACTB/ACTG1.
* CTNNA2/CTNNA1/CTNNA3 binds TJP1 and AFDN.
* ACTB/ACTG1 binds AFDN.
* CDH5 binds CDH5.
* CDH5 binds CTNNB1.
* CTNNB1 binds CCM2.
* CCM2 binds PDCD10 and SMURF2/SMURF1.
* SMURF2/SMURF1 inhibits RHOA/123643616 [RHOA] by ubiquitination.
* RHOA/123643616 [RHOA] activates ROCK1/ROCK2.
* ROCK1/ROCK2 activates MYL2 group (MYL2, MYL7, MYL9, MYL11, 123621565 [MYL12], 123621566 [MYL12], 123628100 [MYL12]) by phosphorylation.
* MET inhibits CTNND1 and CTNNB1 by phosphorylation.
* EGFR/ERBB2 inhibits CTNND1 and CTNNB1 by phosphorylation.
* EGFR/ERBB2 acts indirectly on MAPK1/MAPK3.
* MAPK1/MAPK3 acts indirectly on SNAI2.
* FGFR1 acts indirectly on SNAI1.
* TGFBR2/TGFBR1 acts indirectly on SNAI1 and the complex of SMAD4 + SMAD3.
* HEG1 binds KRIT1.
* KRIT1 binds CCM2 and RAP1A/RAP1B.
* RAP1A/RAP1B binds the complex of RASIP1 + RADIL.
* ARHGAP29 binds RASIP1.
* ARHGAP29 inhibits RHOA/123643616 [RHOA].
* RASIP1 binds the complex of RASIP1 + RADIL.
* MAP3K7 activates NLK by phosphorylation.

Genes:
* NLK (123620293): serine/threonine-protein kinase NLK isoform X1 [K04468; EC 2.7.11.24]
* SMURF2 (123620537): E3 ubiquitin-protein ligase SMURF2 isoform X1 [K04678; EC 2.3.2.26]
* ERBB2 (123620839): receptor tyrosine-protein kinase erbB-2 isoform X1 [K05083; EC 2.7.10.1]
* 123621565: myosin regulatory light polypeptide 9 [K12757]
* 123621566: myosin regulatory light chain 12B [K12757]
* PTPRM (123621861): receptor-type tyrosine-protein phosphatase mu isoform X1 [K05693; EC 3.1.3.48]
* YES1 (123621868): tyrosine-protein kinase Yes [K05705; EC 2.7.10.2]
* ROCK1 (123621906): rho-associated protein kinase 1 [K04514; EC 2.7.11.39]
* SMAD4 (123621953): mothers against decapentaplegic homolog 4 isoform X1 [K04501]
* SRC (123622361): proto-oncogene tyrosine-protein kinase Src [K05704; EC 2.7.10.2]
* MYL9 (123622378): myosin regulatory light polypeptide 9 [K12755]
* SNAI1 (123622712): zinc finger protein SNAI1 [K05707]
* PTPN1 (123622720): tyrosine-protein phosphatase non-receptor type 1 [K05696; EC 3.1.3.48]
* CSNK2A1 (123622878): casein kinase II subunit alpha [K03097; EC 2.7.11.1]
* RHOA (123623278): transforming protein RhoA [K04513]
* CTNNB1 (123623521): catenin beta-1 [K02105]
* RASIP1 (123623858): ras-interacting protein 1 isoform X1 [K26417]
* NECTIN2 (123623981): nectin-2 isoform X1 [K06531]
* ACTN4 (123624368): alpha-actinin-4 isoform X1 [K05699]
* CDH5 (123624983): cadherin-5 [K06533]
* CDH1 (123625167): cadherin-1 [K05689]
* CSNK2A2 (123625262): casein kinase II subunit alpha' isoform X1 [K03097; EC 2.7.11.1]
* MYL2 (123626055): myosin regulatory light chain 2, ventricular/cardiac muscle isoform [K10351]
* MAPK1 (123626228): mitogen-activated protein kinase 1 [K04371; EC 2.7.11.24]
* PARD3 (123626590): partitioning defective 3 homolog isoform X1 [K04237]
* FGFR1 (123626670): fibroblast growth factor receptor 1 isoform X1 [K04362; EC 2.7.10.1]
* LEF1 (123627736): lymphoid enhancer-binding factor 1 isoform X1 [K04492]
* TGFBR2 (123627989): TGF-beta receptor type-2 isoform X1 [K04388; EC 2.7.11.30]
* 123628100: myosin regulatory light polypeptide 9-like [K12757]
* WAS (123628361): wiskott-Aldrich syndrome protein isoform X1 [K05747]
* PDCD10 (123630234): programmed cell death protein 10 [K18269]
* HEG1 (123630459): protein HEG homolog 1 isoform X1 [K24472]
* NECTIN3 (123630561): nectin-3 isoform X1 [K06592]
* RADIL (123631516): ras-associating and dilute domain-containing protein isoform X1 [K26418]
* ACTB (123631525): actin, cytoplasmic 1 [K05692]
* RAC1 (123631548): ras-related C3 botulinum toxin substrate 1 [K04392]
* SMURF1 (123631568): E3 ubiquitin-protein ligase SMURF1 isoform X1 [K04678; EC 2.3.2.26]
* SMAD3 (123631693): mothers against decapentaplegic homolog 3 isoform X1 [K23605]
* CSNK2B (123631736): casein kinase II subunit beta [K03115]
* CREBBP (123632318): CREB-binding protein isoform X1 [K04498; EC 2.3.1.48]
* MYL11 (123632745): myosin regulatory light chain 2, skeletal muscle isoform [K12758]
* MAPK3 (123632778): mitogen-activated protein kinase 3 isoform X1 [K04371; EC 2.7.11.24]
* MAP3K7 (123633076): mitogen-activated protein kinase kinase kinase 7 isoform X1 [K04427; EC 2.7.11.25]
* WASF1 (123633157): wiskott-Aldrich syndrome protein family member 1 [K05753]
* FYN (123633175): tyrosine-protein kinase Fyn isoform X1 [K05703; EC 2.7.10.2]
* AFDN (123633458): LOW QUALITY PROTEIN: afadin [K05702]
* PTPRF (123634243): receptor-type tyrosine-protein phosphatase F isoform X1 [K05695; EC 3.1.3.48]
* WASF2 (123634333): wiskott-Aldrich syndrome protein family member 2 [K05748]
* RAP1A (123635037): ras-related protein Rap-1A [K04353]
* NECTIN4 (123635208): nectin-4 isoform X1 [K06593]
* ARHGAP29 (123635380): rho GTPase-activating protein 29 isoform X1 [K20644]
* SSX2IP (123635467): synovial sarcoma, X breakpoint 2 interacting protein [K06085]
* INSR (123635850): insulin receptor isoform X1 [K04527; EC 2.7.10.1]
* CDC42 (123635868): cell division control protein 42 homolog [K04393]
* ACP1 (123636554): low molecular weight phosphotyrosine protein phosphatase isoform X1 [K14394; EC 3.1.3.2, 3.1.3.48]
* ROCK2 (123636599): rho-associated protein kinase 2 isoform X1 [K17388; EC 2.7.11.39]
* CTNNA2 (123637107): catenin alpha-2 isoform X1 [K05691]
* TCF7L1 (123637116): transcription factor 7-like 1 isoform X1 [K04490]
* TCF7 (123637773): transcription factor 7 isoform X1 [K02620]
* CTNNA1 (123637827): catenin alpha-1 [K05691]
* RAC2 (123639294): ras-related C3 botulinum toxin substrate 2 isoform X1 [K07860]
* PTPRB (123639520): receptor-type tyrosine-protein phosphatase beta isoform X1 [K05694; EC 3.1.3.48]
* RAP1B (123639540): ras-related protein Rap-1b [K07836]
* PTPN6 (123640090): tyrosine-protein phosphatase non-receptor type 6 isoform X1 [K05697; EC 3.1.3.48]
* EP300 (123640316): histone acetyltransferase p300 [K04498; EC 2.3.1.48]
* NECTIN1 (123641466): nectin-1 isoform X1 [K06081]
* PTPRJ (123642096): receptor-type tyrosine-protein phosphatase eta [K05698; EC 3.1.3.48]
* CTNND1 (123642713): catenin delta-1 isoform X1 [K05690]
* 123643616: transforming protein RhoA-like [K04513]
* FARP2 (123643941): FERM, ARHGEF and pleckstrin domain-containing protein 2 isoform X1 [K06082]
* SNAI2 (123644550): zinc finger protein SNAI2 [K05706]
* TJP1 (123645034): tight junction protein ZO-1 isoform X1 [K05701]
* IGF1R (123645036): insulin-like growth factor 1 receptor isoform X1 [K05087; EC 2.7.10.1]
* IQGAP1 (123645104): ras GTPase-activating-like protein IQGAP1 [K16848]
* TGFBR1 (123645745): TGF-beta receptor type-1 isoform X1 [K04674; EC 2.7.11.30]
* MET (123646854): hepatocyte growth factor receptor isoform X1 [K05099; EC 2.7.10.1]
* KRIT1 (123647309): krev interaction trapped protein 1 isoform X1 [K17705]
* EGFR (123647442): epidermal growth factor receptor isoform X1 [K04361; EC 2.7.10.1]
* ACTN1 (123647516): alpha-actinin-1 isoform X1 [K05699]
* MYL7 (123647604): myosin regulatory light chain 2, atrial isoform [K12754]
* CCM2 (123647691): cerebral cavernous malformations 2 protein isoform X1 [K26416]
* WASL (123647694): neural Wiskott-Aldrich syndrome protein [K23612]
* FER (123648006): tyrosine-protein kinase Fer isoform X1 [K08889; EC 2.7.10.2]
* WASF3 (123648988): wiskott-Aldrich syndrome protein family member 3 isoform X1 [K06083]
* LMO7 (123649467): LIM domain only protein 7 isoform X1 [K06084]
* TCF7L2 (123649863): transcription factor 7-like 2 isoform X1 [K04491]
* CTNNA3 (123650014): catenin alpha-3 [K05691]
* VCL (123650282): vinculin isoform X1 [K05700]
* SORBS1 (123650348): sorbin and SH3 domain-containing protein 1 isoform X1 [K06086]
* BAIAP2 (123650678): brain-specific angiogenesis inhibitor 1-associated protein 2 isoform X1 [K05627]
* ACTG1 (123650686): actin, cytoplasmic 2 [K05692]
* RAC3 (123650723): ras-related C3 botulinum toxin substrate 3 isoform X1 [K07861]

Related pathways:
* MAPK signaling pathway; Cytokine-cytokine receptor interaction; Wnt signaling pathway; TGF-beta signaling pathway; Tight junction; Regulation of actin cytoskeleton
